Organism: Listeria booriae. Proteins placed by automatic annotation (unreviewed entries).

Sub-pathway: 2-amino-4-hydroxy-6-hydroxymethyl-7,8-dihydropteridine diphosphate from 7,8-dihydroneopterin triphosphate
Step 3 of 4: dihydroneopterin aldolase (EC 4.1.2.25). Genes: EP57_06055 (A0A099WB78)
  7,8-dihydroneopterin = 6-hydroxymethyl-7,8-dihydropterin + glycolaldehyde [RHEA:10540]
Step 4 of 4: 2-amino-4-hydroxy-6-hydroxymethyldihydropteridine diphosphokinase (EC 2.7.6.3). Genes: EP57_06060 (A0A099WFY4)
  6-hydroxymethyl-7,8-dihydropterin + ATP = (7,8-dihydropterin-6-yl)methyl diphosphate + AMP + H(+) [RHEA:11412]

Sub-pathway: 7,8-dihydrofolate from 2-amino-4-hydroxy-6-hydroxymethyl-7,8-dihydropteridine diphosphate and 4-aminobenzoate
Step 1 of 2: dihydropteroate synthase (EC 2.5.1.15). Genes: EP57_06050 (A0A099WES2)
  (7,8-dihydropterin-6-yl)methyl diphosphate + 4-aminobenzoate = 7,8-dihydropteroate + diphosphate [RHEA:19949]

Sub-pathway: 5,6,7,8-tetrahydrofolate from 7,8-dihydrofolate
Step 1 of 1: dihydrofolate reductase (EC 1.5.1.3). Genes: EP57_08465 (A0A099W485)
  (6S)-5,6,7,8-tetrahydrofolate + NADP(+) = 7,8-dihydrofolate + NADPH + H(+) [RHEA:15009]

Pathway: tetrahydrofolate biosynthesis (cofactor biosynthesis) in Listeria booriae.
